One subsystem of EMBL GEMs Novosphingobium lindaniclasticum LE124, a genome-scale metabolic model of Novosphingobium lindaniclasticum LE124: 8 reactions and 14 genes.
The model file names no subsystems; reactions are grouped by the subsystem or pathway that their identifiers have in BiGG, VMH, KEGG or MetaCyc, so a group may be only a fragment of its pathway.

- L-Alanine ⇌ D-Alanine in the cytosol. Alanine racemase (EC 5.1.1.1), encoded by WP_021232632.1 or WP_021233645.1.
- D-Alanine + FAD + H2O → FADH2 + Ammonium + Pyruvate in the cytosol. D-Amino acid dehydrogenase (EC 1.4.99.1), encoded by WP_021233644.1.
- 2-Oxoglutarate + L-Alanine ⇌ L-Glutamate + Pyruvate in the cytosol. L-alanine transaminase (EC 2.6.1.2), encoded by WP_021232244.1.
- 2-Oxoglutarate + L-Aspartate ⇌ L-Glutamate + Oxaloacetate in the cytosol. Aspartate transaminase (EC 2.6.1.1), encoded by WP_021232373.1 or WP_021233243.1 or WP_021233837.1 or WP_021234106.1 or WP_021235122.1.
- L-Asparagine + H2O → L-Aspartate + Ammonium in the periplasm. L-asparaginase (EC 3.5.1.38), encoded by WP_081674009.1.
- L-Asparagine + H2O → L-Aspartate + Ammonium in the cytosol. L-asparaginase (EC 3.5.1.38), encoded by WP_031341545.1 or WP_081674009.1.
- L-Aspartate + ATP + L-Glutamine + H2O → AMP + L-Asparagine + L-Glutamate + H+ + Diphosphate in the cytosol. Asparagine synthase (glutamine-hydrolysing) (EC 6.3.5.4), encoded by WP_021233823.1 or WP_021235907.1.
- L-Aspartate + H2O + O2 → Hydrogen peroxide + Ammonium + Oxaloacetate in the cytosol. L-aspartate oxidase (EC 1.4.3.2), encoded by WP_021233487.1.

Genes: WP_021232632.1, WP_021233645.1, WP_021232244.1, WP_031341545.1, WP_081674009.1, WP_021233823.1, WP_021235907.1, WP_021233487.1, WP_021232373.1, WP_021233243.1, WP_021233837.1, WP_021234106.1, WP_021235122.1, WP_021233644.1

Subsystem: Alanine and Aspartate Metabolism